Hydrogen sulfide biosynthesis in Hirschia baltica ATCC 49814

Class: Sulfur metabolism. Proteins placed by automatic annotation (unreviewed entries).

Sub-pathway: sulfite from sulfate
Step 1 of 3: sulfate adenylyltransferase (EC 2.7.7.4). Genes: cysD (Hbal_1552, C6XJE5)
  sulfate + ATP + H(+) = adenosine 5'-phosphosulfate + diphosphate [RHEA:18133]
Step 1 of 3: sulfate adenylyltransferase (EC 2.7.7.4); adenylyl-sulfate kinase (EC 2.7.1.25). Genes: cysC (Hbal_1553, C6XJE6)
  sulfate + ATP + H(+) = adenosine 5'-phosphosulfate + diphosphate [RHEA:18133]
  adenosine 5'-phosphosulfate + ATP = 3'-phosphoadenylyl sulfate + ADP + H(+) [RHEA:24152]
